A KEGG organism pathway
Organism: Proteus terrae subsp. cibarius (Prokaryotes > Bacteria > Enterobacteria > Proteus)
Projected from a reference pathway through KEGG orthologs, so not all of it need apply to this organism.

Reactions:
L-Tyrosine <=> 3-(4-Hydroxyphenyl)pyruvate. L-Tyrosine + 2-Oxoglutarate <=> 3-(4-Hydroxyphenyl)pyruvate + L-Glutamate (R00734, EC 2.6.1.1, 2.6.1.57, 2.6.1.9). Catalysed by aspartate aminotransferase: F9282_05895; histidinol-phosphate aminotransferase: hisC (F9282_05550), F9282_10540; aromatic-amino-acid transaminase: F9282_17845.
4-Hydroxyphenylacetate => 3,4-Dihydroxyphenylacetate. 4-Hydroxyphenylacetate + Oxygen + NADH + H+ <=> 3,4-Dihydroxyphenylacetate + NAD+ + H2O (R02698, EC 1.14.14.9). Catalysed by flavin reductase (NADH): hpaC (F9282_03920).
Succinate semialdehyde => Succinate. Succinate semialdehyde + NAD+ + H2O <=> Succinate + NADH + H+ (R00713, EC 1.2.1.16). Catalysed by succinate-semialdehyde dehydrogenase / glutarate-semialdehyde dehydrogenase: F9282_01285.
Succinate semialdehyde => Succinate. Succinate semialdehyde + NADP+ + H2O <=> Succinate + NADPH + H+ (R00714, EC 1.2.1.16, 1.2.1.79). Catalysed by succinate-semialdehyde dehydrogenase / glutarate-semialdehyde dehydrogenase: F9282_01285.
3-Hydroxyphenylacetate => 3,4-Dihydroxyphenylacetate. 3-Hydroxyphenylacetate + Oxygen + NADH + H+ <=> 3,4-Dihydroxyphenylacetate + NAD+ + H2O (R03299, EC 1.14.14.9). Catalysed by flavin reductase (NADH): hpaC.
3,4-Dihydroxyphenylethyleneglycol <=> 3,4-Dihydroxymandelaldehyde. 3,4-Dihydroxyphenylethyleneglycol + NAD+ <=> 3,4-Dihydroxymandelaldehyde + NADH + H+ (R04880, EC 1.1.1.1). Catalysed by S-(hydroxymethyl)glutathione dehydrogenase / alcohol dehydrogenase: F9282_04820; acetaldehyde dehydrogenase / alcohol dehydrogenase: adhE (F9282_10655); alcohol dehydrogenase: yiaY (F9282_05520).

The pathway described above: Tyrosine metabolism - Proteus terrae subsp. cibarius
KEGG pathway pcib00350
Class: Metabolism > Amino acid metabolism
